Protoporphyrin-IX biosynthesis in Corynebacterium humireducens NBRC 106098 = DSM 45392

Class: Porphyrin-containing compound metabolism. Proteins placed by automatic annotation (unreviewed entries).

Sub-pathway: 5-aminolevulinate from L-glutamyl-tRNA(Glu)
Step 1 of 2: glutamyl-tRNA reductase (EC 1.2.1.70). Genes: hemA (B842_01425, A0A0B5D0H1)
  (S)-4-amino-5-oxopentanoate + tRNA(Glu) + NADP(+) = L-glutamyl-tRNA(Glu) + NADPH + H(+) [RHEA:12344]
Step 2 of 2: glutamate-1-semialdehyde 2,1-aminomutase (EC 5.4.3.8). Genes: hemL (B842_01495, A0A0B5D011)
  (S)-4-amino-5-oxopentanoate = 5-aminolevulinate [RHEA:14265]

Sub-pathway: coproporphyrinogen-III from 5-aminolevulinate
Step 1 of 4: porphobilinogen synthase (EC 4.2.1.24). Genes: B842_01460 (A0A0B5D740)
  2 5-aminolevulinate = porphobilinogen + 2 H2O + H(+) [RHEA:24064]
Step 4 of 4: uroporphyrinogen decarboxylase (EC 4.1.1.37). Genes: hemE (B842_01480, A0A0B5D521)
  uroporphyrinogen III + 4 H(+) = coproporphyrinogen III + 4 CO2 [RHEA:19865]
